Protein biosynthesis > ribosome biogenesis > large ribosomal subunit (LSU) > LSU proteome > component RPL41
Erigeron canadensis, MapMan bin assignment (PLAZA 5.0)

Identifier: 17.1.2.1.44
Parent bin: Protein biosynthesis > ribosome biogenesis > large ribosomal subunit (LSU) > LSU proteome

Genes assigned to this bin (1):
- ECA240G3308
